Organism: Pedococcus bigeumensis. Proteins placed by automatic annotation (unreviewed entries).

Sub-pathway: acetyl-CoA from acetate
Step 1 of 2: acetate kinase (EC 2.7.2.1). Genes: ackA (EAH86_06215, A0A502D0V6)
  acetate + ATP = acetyl phosphate + ADP [RHEA:11352]
Step 2 of 2: phosphate acetyltransferase (EC 2.3.1.8). Genes: EAH86_06210 (A0A502CYN3)
  acetyl-CoA + phosphate = acetyl phosphate + CoA [RHEA:19521]

Pathway: acetyl-CoA biosynthesis (metabolic intermediate biosynthesis) in Pedococcus bigeumensis.
